# Glycine, serine and threonine metabolism - Defluviicoccus vanus
KEGG pathway dvn00260
Organism: Defluviicoccus vanus (Prokaryotes > Bacteria > Alphaproteobacteria > Defluviicoccus)
Projected from a reference pathway through KEGG orthologs, so not all of it need apply to this organism.
Class: Metabolism > Amino acid metabolism

Threonine biosynthesis, aspartate => homoserine => threonine (module M00018, complete in this genome):
Step 1: L-Aspartate => 4-Phospho-L-aspartate. ATP + L-Aspartate <=> ADP + 4-Phospho-L-aspartate (R00480, EC 2.7.2.4). Catalysed by aspartate kinase: HQ394_02370.
Step 2: 4-Phospho-L-aspartate => L-Aspartate 4-semialdehyde. L-Aspartate 4-semialdehyde + Orthophosphate + NADP+ <=> 4-Phospho-L-aspartate + NADPH + H+ (R02291, EC 1.2.1.11). Catalysed by aspartate-semialdehyde dehydrogenase: HQ394_16315.
Step 3: L-Aspartate 4-semialdehyde <=> L-Homoserine. L-Homoserine + NAD+ <=> L-Aspartate 4-semialdehyde + NADH + H+ (R01773, EC 1.1.1.3). Catalysed by homoserine dehydrogenase: HQ394_02885. Alternatively: L-Homoserine + NADP+ <=> L-Aspartate 4-semialdehyde + NADPH + H+ (R01775, EC 1.1.1.3). Catalysed by homoserine dehydrogenase: HQ394_02885.
Step 4: L-Homoserine => O-Phospho-L-homoserine. ATP + L-Homoserine <=> ADP + O-Phospho-L-homoserine (R01771, EC 2.7.1.39). Catalysed by homoserine kinase type II: HQ394_11565.
Step 5: O-Phospho-L-homoserine => L-Threonine. O-Phospho-L-homoserine + H2O <=> L-Threonine + Orthophosphate (R01466, EC 4.2.3.1). Catalysed by threonine synthase: HQ394_14715.

Glycine cleavage system (module M00621, complete in this genome):
Step 1: Glycine + Lipoylprotein <=> [Protein]-S8-aminomethyldihydrolipoyllysine + CO2 (R03425, EC 1.4.4.2). Catalysed by glycine cleavage system P protein (glycine dehydrogenase) subunit 1: gcvPA (HQ394_11590); glycine cleavage system P protein (glycine dehydrogenase) subunit 2: gcvPB (HQ394_11595).
Step 2: [Protein]-S8-aminomethyldihydrolipoyllysine + Tetrahydrofolate <=> Dihydrolipoylprotein + 5,10-Methylenetetrahydrofolate + Ammonia (R04125, EC 2.1.2.10). Catalysed by glycine cleavage system T protein (aminomethyltransferase): gcvT (HQ394_11580).
Step 3: Dihydrolipoylprotein => Lipoylprotein. Dihydrolipoylprotein + NAD+ <=> Lipoylprotein + NADH + H+ (R03815, EC 1.8.1.4). Catalysed by dihydrolipoyl dehydrogenase: lpdA (HQ394_17390).
Step 4: From the substrate of step 2: Glycine + Tetrahydrofolate => Ammonia + 5,10-Methylenetetrahydrofolate. Glycine + Tetrahydrofolate + NAD+ <=> 5,10-Methylenetetrahydrofolate + Ammonia + CO2 + NADH + H+ (R01221, EC 1.4.1.27). Catalysed by glycine cleavage system P protein (glycine dehydrogenase) subunit 1: gcvPA; glycine cleavage system P protein (glycine dehydrogenase) subunit 2: gcvPB; dihydrolipoyl dehydrogenase: lpdA; glycine cleavage system T protein (aminomethyltransferase): gcvT; glycine cleavage system H protein: gcvH (HQ394_11585).

Serine biosynthesis, glycerate-3P => serine (module M00020, partly present):
Step 1: 3-Phospho-D-glycerate <=> 3-Phosphonooxypyruvate. 3-Phospho-D-glycerate + NAD+ <=> 3-Phosphonooxypyruvate + NADH + H+ (R01513, EC 1.1.1.95). Catalysed by D-3-phosphoglycerate dehydrogenase / 2-oxoglutarate reductase: serA (HQ394_06425), HQ394_12385.
Step 2: 3-Phosphonooxypyruvate <=> O-Phospho-L-serine. O-Phospho-L-serine + 2-Oxoglutarate <=> 3-Phosphonooxypyruvate + L-Glutamate (R04173, EC 2.6.1.52). Catalysed by phosphoserine aminotransferase: HQ394_12380.
Step 3: O-Phospho-L-serine => L-Serine. Reaction R00582. No gene is listed for this step.

Further reactions:
  Glycine <=> L-Serine. 5,10-Methylenetetrahydrofolate + Glycine + H2O <=> Tetrahydrofolate + L-Serine (R00945, EC 2.1.2.1). Catalysed by glycine hydroxymethyltransferase: HQ394_00315.
  Glycine => 5-Aminolevulinate. Succinyl-CoA + Glycine <=> 5-Aminolevulinate + CoA + CO2 (R00830, EC 2.3.1.37). Catalysed by 5-aminolevulinate synthase: hemA (HQ394_16015).
  L-Serine => Phosphatidylserine. CDP-diacylglycerol + L-Serine <=> CMP + Phosphatidylserine (R01800, EC 2.7.8.8). Catalysed by CDP-diacylglycerol---serine O-phosphatidyltransferase: HQ394_00500.
  L-Serine => L-Tryptophan. L-Serine + Indoleglycerol phosphate <=> L-Tryptophan + D-Glyceraldehyde 3-phosphate + H2O (R02722, EC 4.2.1.20). Catalysed by tryptophan synthase alpha chain: HQ394_04775; tryptophan synthase beta chain: trpB (HQ394_04780).
  D-Glycerate <=> Hydroxypyruvate. D-Glycerate + NAD+ <=> Hydroxypyruvate + NADH + H+ (R01388, EC 1.1.1.29). Catalysed by glycerate dehydrogenase: HQ394_17600.
  D-Glycerate => 2-Phospho-D-glycerate. D-Glycerate + ATP <=> 2-Phospho-D-glycerate + ADP (R08572, EC 2.7.1.165). Catalysed by glycerate 2-kinase: HQ394_09490.
  2-Phospho-D-glycerate <=> 3-Phospho-D-glycerate (R01518, EC 5.4.2.11). Catalysed by 2,3-bisphosphoglycerate-dependent phosphoglycerate mutase: gpmA (HQ394_13980).

Modules complete in this genome:
  Threonine biosynthesis, aspartate => homoserine => threonine (M00018)
  Glycine cleavage system (M00621)
